Thiamine diphosphate biosynthesis in Marihabitans asiaticum

Class: Cofactor biosynthesis. Proteins placed by automatic annotation (unreviewed entries).

Sub-pathway: thiamine diphosphate from thiamine phosphate
Step 1 of 1: thiamine-phosphate kinase (EC 2.7.4.16). Genes: thiL (FB557_1705, A0A560W9J4)
  thiamine phosphate + ATP = thiamine diphosphate + ADP [RHEA:15913]
